# RNA processing > ribonuclease activities > RNA-dependent RNase P complex > component RPP25/POP6 or RPP20/POP7

Organism: Micromonas commoda
Source: MapMan bin assignment (PLAZA 5.0)

Genes assigned to this bin (1):
- MCO07G369

Identifier: 16.6.3.6
Parent bin: RNA processing > ribonuclease activities > RNA-dependent RNase P complex
